Organism: Camphora micrantha. Proteins placed by automatic annotation (unreviewed entries).

Sub-pathway: sulfite from sulfate
Step 2 of 3: adenylyl-sulfate kinase (EC 2.7.1.25). Genes: CKAN_00088200 (A0A3S3MF56), CKAN_00647600 (A0A3S4NJA8)
  adenosine 5'-phosphosulfate + ATP = 3'-phosphoadenylyl sulfate + ADP + H(+) [RHEA:24152]

Pathway: hydrogen sulfide biosynthesis (sulfur metabolism) in Camphora micrantha.
